# Inflammatory bowel disease - Perognathus longimembris pacificus (Pacific pocket mouse)
KEGG pathway plop05321
Organism: Perognathus longimembris pacificus (Pacific pocket mouse) (Eukaryotes > Animals > Mammals > Rodents)
Genes are placed on KEGG's reference pathway by orthology. The organism may not use every step.
Class: Human Diseases > Immune disease

[Interactions and regulation (reference wiring, genes placed by orthology)]
- Key: -> activation, -| inhibition, => induced expression, =| repressed expression, --- binding, -+- dissociation, ..> indirect effect, -/- lost interaction, ... state change.
- Tlr5 -> Nfkb1/Rela
- Nfkb1/Rela => Tnf
- Tlr2 -> Nfkb1/Rela
- Tlr4 -> Nfkb1/Rela
- Ifng -> Ifngr1/Ifngr2
- Ifngr1/Ifngr2 -> Stat1
- Stat1 => Tbx21
- Tbx21 -| Il5 (expression)
- Tbx21 => Il12rb2
- Il12rb2 -> Stat4
- Il12rb2 => Il18r1/Il18rap (indirect effect)
- Stat4 => Il2
- Il18r1/Il18rap -> Jun; Nfkb1/Rela (indirect effect)
- Jun => Ifng
- Nfkb1/Rela => Ifng
- Il18 -> Il18r1/Il18rap
- Nfkb1/Rela => Il12a/Il12b
- Il12a/Il12b -> Il12rb2; Il12rb1
- Il12rb1 -> Stat4
- Il12rb1 => Il18r1/Il18rap (indirect effect)
- Tgfb1/Tgfb2/Tgfb3 -> Smad2/Smad3 (indirect effect)
- Stat3 => Il21
- Il21 -> Il21r
- Il21r -> Stat3
- Stat3 -> Il23r (indirect effect)
- Il23r -> Stat3
- Stat3 => Rorc; Rora
- Rora => Il17f; Il22
- Rorc => Il17f; Il22
- Foxp3 -| Rorc
- Il23a -> Il23r; Il12rb1
- Il12rb1 -> Stat3
- Il4r -> Stat6
- Stat6 => Gata3; Il10
- Gata3 => Il5; Il13
- Gata3 -| Ifng (indirect effect)
- Il2rg -> Stat6
- Tgfb1/Tgfb2/Tgfb3 -> Foxp3 (indirect effect)

[Genes]
- Nfkb1 (125341680): nuclear factor NF-kappa-B p105 subunit isoform X1 [K02580]
- Tnf (125352808): tumor necrosis factor [K03156]
- Il1a (125356088): interleukin-1 alpha [K04383]
- Nfatc1 (125363835): nuclear factor of activated T-cells, cytoplasmic 1 isoform X1 [K04446]
- Jun (125355221): transcription factor Jun [K04448]
- Smad2 (125364233): mothers against decapentaplegic homolog 2 [K04500]
- Il1b (125356827): interleukin-1 beta [K04519]
- Ifng (125347731): interferon gamma [K04687]
- Stat3 (125366353): signal transducer and activator of transcription 3 isoform X1 [K04692]
- Rela (125361933): transcription factor p65 isoform X1 [K04735]
- Il12rb1 (125347718): interleukin-12 receptor subunit beta-1 [K05063]
- Il12rb2 (125355280): interleukin-12 receptor subunit beta-2 isoform X1 [K05064]
- Il23r (125354320): interleukin-23 receptor [K05065]
- Il2rg (125343243): cytokine receptor common subunit gamma [K05070]
- Il4r (125341213): interleukin-4 receptor subunit alpha [K05071]
- Il21r (125341059): interleukin-21 receptor [K05075]
- Ifngr1 (125357332): interferon gamma receptor 1 [K05132]
- Ifngr2 (125351499): interferon gamma receptor 2 [K05133]
- Il18r1 (125356837): interleukin 18 receptor 1 [K05173]
- Il18rap (125356812): interleukin 18 receptor accessory protein [K05174]
- Il12a (125351136): interleukin-12 subunit alpha [K05406]
- Il12b (125342078): interleukin-12 subunit beta [K05425]
- Il23a (125362876): interleukin-23 subunit alpha [K05426]
- Il5 (125341926): interleukin-5 [K05428]
- Il2 (125341318): interleukin-2 [K05429]
- Il21 (125341319): LOW QUALITY PROTEIN: interleukin-21 [K05434]
- Il13 (125341804): interleukin-13 [K05435]
- Il10 (125359290): interleukin-10 [K05443]
- Il22 (125354135): interleukin-22 [K05445]
- Il18 (125348036): interleukin 18 [K05482]
- Il17f (125352445): interleukin 17F [K05494]
- 125352188: HLA class II histocompatibility antigen, DM alpha chain [K06752]
- 125352379: HLA class II histocompatibility antigen, DR beta 4 chain-like [K06752]
- 125352715: HLA class II histocompatibility antigen, DP beta 1 chain [K06752]
- 125352717: HLA class II histocompatibility antigen, DP alpha 1 chain isoform X1 [K06752]
- 125352718: HLA class II histocompatibility antigen, DO alpha chain [K06752]
- 125352720: HLA class II histocompatibility antigen, DM beta chain [K06752]
- 125352723: HLA class II histocompatibility antigen, DO beta chain-like isoform X1 [K06752]
- 125352725: HLA class II histocompatibility antigen, DR beta 3 chain-like isoform X1 [K06752]
- 125352726: HLA class II histocompatibility antigen, DR beta 4 chain-like isoform X1 [K06752]
- 125352727: HLA class II histocompatibility antigen, DR beta 4 chain-like [K06752]
- 125352728: HLA class II histocompatibility antigen, DR beta 5 chain-like [K06752]
- 125352729: HLA class II histocompatibility antigen, DR beta 5 chain-like [K06752]
- 125352734: mamu class II histocompatibility antigen, DR alpha chain [K06752]
- 125353511: LOW QUALITY PROTEIN: HLA class II histocompatibility antigen, DP beta 1 chain-like [K06752]
- Rora (125340997): nuclear receptor ROR-alpha isoform X1 [K08532]
- Rorc (125359405): nuclear receptor ROR-gamma isoform X1 [K08534]
- Maf (125358156): transcription factor Maf [K09035]
- Tlr2 (125341577): toll-like receptor 2 [K10159]
- Tlr4 (125347394): toll-like receptor 4 [K10160]
- Foxp3 (125343307): forkhead box protein P3 isoform X1 [K10163]
- Nod2 (125358471): nucleotide-binding oligomerization domain-containing protein 2 isoform X1 [K10165]
- Tbx21 (125365753): T-box transcription factor TBX21 [K10166]
- Tlr5 (125359725): toll-like receptor 5 [K10168]
- Stat1 (125350458): signal transducer and activator of transcription 1-alpha/beta [K11220]
- Stat4 (125350457): signal transducer and activator of transcription 4 [K11222]
- Stat6 (125362449): signal transducer and activator of transcription 6 [K11225]
- Tgfb1 (125338685): transforming growth factor beta-1 proprotein isoform X1 [K13375]
- Tgfb2 (125359114): transforming growth factor beta-2 proprotein isoform X1 [K13376]
- Tgfb3 (125363309): transforming growth factor beta-3 proprotein [K13377]
- Gata3 (125366866): trans-acting T-cell-specific transcription factor GATA-3 isoform X1 [K17895]
- Smad3 (125341157): mothers against decapentaplegic homolog 3 [K23605]
